Organism: Oryza glaberrima
Source: PlantRegMap (part 5 of 14)

Genes with the motif in their promoter, continued:
ORGLA05G0008700, ORGLA10G0115400, ORGLA04G0270500, EPlOGLG00000002283, ORGLA05G0234900, ORGLA01G0295900, ORGLA07G0159100, EPlOGLG00000034522, ORGLA11G0086900, ORGLA06G0191200, EPlOGLG00000024438, ORGLA03G0339100, EPlOGLG00000040109, EPlOGLG00000032360, ORGLA06G0062100, EPlOGLG00000019975, ORGLA06G0226200, ORGLA01G0048000, EPlOGLG00000004360, ORGLA06G0006500, ORGLA01G0309600, EPlOGLG00000031673, ORGLA08G0021400, EPlOGLG00000010943, EPlOGLG00000004468,
ORGLA03G0070600, ORGLA11G0073400, ORGLA04G0110500, ORGLA03G0091900, ORGLA10G0027600, EPlOGLG00000035503, EPlOGLG00000001507, ORGLA01G0175200, EPlOGLG00000024180, EPlOGLG00000039656, ORGLA03G0416800, ORGLA07G0019600, ORGLA05G0018700, EPlOGLG00000023121, ORGLA01G0214200, ORGLA08G0137500, ORGLA07G0049200, ORGLA01G0201500, ORGLA03G0384600, ORGLA12G0120900, EPlOGLG00000037859, ORGLA03G0014400, ORGLA09G0184400, EPlOGLG00000002202, EPlOGLG00000030586,
ORGLA12G0065500, ORGLA08G0020100, EPlOGLG00000034569, EPlOGLG00000031478, EPlOGLG00000033622, ORGLA09G0107300, EPlOGLG00000022928, ORGLA12G0091800, ORGLA10G0085300, ORGLA05G0029500, ORGLA09G0078800, ORGLA08G0164200, ORGLA07G0218200, ORGLA06G0111800, ORGLA08G0230800, ORGLA12G0168600, ORGLA09G0085400, ORGLA05G0062700, EPlOGLG00000024461, ORGLA12G0112000, ORGLA02G0348500, ORGLA02G0075500, ORGLA04G0263600, ORGLA12G0121000, ORGLA05G0096500,
EPlOGLG00000029839, ORGLA06G0052200, EPlOGLG00000018098, ORGLA01G0022600, ORGLA10G0166800, ORGLA01G0052500, ORGLA02G0281000, ORGLA11G0010200, ORGLA04G0212700, ORGLA01G0336700, ORGLA02G0300300, ORGLA06G0291600, ORGLA04G0087100, ORGLA07G0055100, EPlOGLG00000025603, EPlOGLG00000029633, EPlOGLG00000003782, EPlOGLG00000027714, ORGLA01G0002900, EPlOGLG00000025673, ORGLA04G0070300, ORGLA02G0220200, ORGLA09G0102900, ORGLA06G0210100, ORGLA08G0018700,
EPlOGLG00000025316, ORGLA02G0052400, ORGLA01G0341000, EPlOGLG00000034326, ORGLA06G0190000, ORGLA12G0028200, EPlOGLG00000029514, ORGLA07G0103500, EPlOGLG00000039186, ORGLA06G0213000, ORGLA08G0187300, ORGLA06G0140800, EPlOGLG00000026127, ORGLA05G0197300, ORGLA06G0049600, ORGLA02G0134400, ORGLA02G0231300, EPlOGLG00000039694, ORGLA05G0072900, ORGLA01G0391500, ORGLA05G0020300, ORGLA05G0218600, ORGLA07G0039600, ORGLA06G0190400, EPlOGLG00000018606,
ORGLA06G0103200, ORGLA11G0113000, ORGLA01G0233000, EPlOGLG00000031461, ORGLA03G0239700, ORGLA12G0114100, ORGLA07G0028600, ORGLA04G0198400, ORGLA06G0250200, EPlOGLG00000040383, EPlOGLG00000040797, ORGLA06G0205600, ORGLA11G0006300, EPlOGLG00000033197, ORGLA06G0021600, EPlOGLG00000001654, ORGLA05G0207600, EPlOGLG00000033950, ORGLA11G0169900, ORGLA08G0180300, ORGLA09G0150700, EPlOGLG00000040254, EPlOGLG00000026543, EPlOGLG00000021655, ORGLA01G0099300,
ORGLA07G0073800, ORGLA01G0242000, ORGLA04G0154600, EPlOGLG00000002168, ORGLA01G0009500, EPlOGLG00000020173, ORGLA11G0015500, EPlOGLG00000021630, EPlOGLG00000004568, ORGLA01G0363400, ORGLA08G0071600, ORGLA09G0036600, ORGLA12G0033700, ORGLA08G0135200, ORGLA08G0127300, EPlOGLG00000031614, ORGLA02G0277300, ORGLA04G0221100, ORGLA04G0105200, ORGLA01G0096600, ORGLA03G0267500, ORGLA10G0025300, ORGLA05G0143700, EPlOGLG00000033271, ORGLA10G0079500,
ORGLA08G0216200, ORGLA08G0075400, ORGLA01G0273700, ORGLA05G0107800, ORGLA10G0041100, ORGLA09G0055400, ORGLA04G0166500, ORGLA09G0061100, EPlOGLG00000025831, ORGLA03G0204500, EPlOGLG00000018841, ORGLA07G0033800, ORGLA12G0095100, EPlOGLG00000020689, EPlOGLG00000020231, ORGLA04G0095200, ORGLA07G0193900, ORGLA11G0060800, ORGLA12G0165300, ORGLA04G0080700, EPlOGLG00000020816, ORGLA01G0079300, EPlOGLG00000035883, ORGLA02G0027100, ORGLA01G0361200,
ORGLA03G0019300, EPlOGLG00000032521, ORGLA02G0102400, ORGLA02G0297000, EPlOGLG00000002275, EPlOGLG00000021983, EPlOGLG00000031971, ORGLA08G0003100, EPlOGLG00000004502, ORGLA01G0062600, EPlOGLG00000003427, ORGLA03G0047100, EPlOGLG00000002674, ORGLA03G0268400, EPlOGLG00000028202, ORGLA01G0305800, ORGLA01G0284900, EPlOGLG00000021570, ORGLA07G0130200, ORGLA09G0075100, ORGLA02G0070500, ORGLA01G0048600, ORGLA04G0048700, ORGLA11G0022500, ORGLA02G0304300,
ORGLA04G0028000, ORGLA01G0090800, EPlOGLG00000028545, ORGLA11G0104900, ORGLA05G0068800, EPlOGLG00000017558, ORGLA04G0119900, EPlOGLG00000024562, ORGLA02G0158200, EPlOGLG00000013157, ORGLA06G0102800, ORGLA12G0139900, EPlOGLG00000040978, ORGLA01G0318100, EPlOGLG00000010078, ORGLA01G0050200, ORGLA08G0003900, EPlOGLG00000039132, ORGLA04G0175500, ORGLA01G0261200, ORGLA03G0416200, EPlOGLG00000030379, EPlOGLG00000031442, ORGLA01G0136200, ORGLA04G0110300,
ORGLA01G0154000, ORGLA12G0040000, ORGLA10G0145200, ORGLA02G0133900, EPlOGLG00000030677, ORGLA11G0067500, ORGLA04G0062800, ORGLA04G0034200, ORGLA04G0144200, ORGLA02G0251900, ORGLA08G0177600, ORGLA07G0131200, EPlOGLG00000020268, ORGLA08G0154900, ORGLA05G0167700, EPlOGLG00000040609, EPlOGLG00000031527, EPlOGLG00000022426, ORGLA07G0046600, ORGLA02G0075700, EPlOGLG00000034903, ORGLA06G0130500, ORGLA06G0010500, EPlOGLG00000041095, EPlOGLG00000031541,
ORGLA11G0026600, ORGLA12G0125900, ORGLA11G0020400, ORGLA02G0125900, ORGLA04G0080000, EPlOGLG00000007620, EPlOGLG00000014679, ORGLA01G0129800, ORGLA01G0139700, ORGLA12G0045000, EPlOGLG00000014618, ORGLA04G0188600, ORGLA04G0033400, ORGLA08G0029600, ORGLA03G0017900, ORGLA03G0355500, ORGLA03G0325400, EPlOGLG00000020659, EPlOGLG00000033657, ORGLA08G0198800, ORGLA06G0164300, ORGLA07G0208500, ORGLA06G0085100, ORGLA05G0205000, ORGLA06G0225000,
ORGLA03G0363700, EPlOGLG00000031483, EPlOGLG00000037234, ORGLA06G0180900, EPlOGLG00000017620, ORGLA01G0256800, ORGLA03G0353300, ORGLA10G0108200, EPlOGLG00000016479, EPlOGLG00000036158, EPlOGLG00000010733, ORGLA05G0008600, ORGLA10G0093800, EPlOGLG00000029059, ORGLA07G0029400, ORGLA03G0138700, EPlOGLG00000025716, ORGLA08G0093400, EPlOGLG00000001395, ORGLA11G0165200, ORGLA05G0077900, ORGLA11G0117000, ORGLA06G0284400, ORGLA02G0209900, EPlOGLG00000029914,
ORGLA12G0028300, EPlOGLG00000034908, ORGLA08G0114800, ORGLA03G0040200, EPlOGLG00000021347, ORGLA06G0144000, ORGLA05G0216800, EPlOGLG00000002399, ORGLA06G0057700, EPlOGLG00000032495, ORGLA01G0076500, EPlOGLG00000039801, ORGLA06G0089700, ORGLA08G0109100, EPlOGLG00000032198, EPlOGLG00000031408, ORGLA12G0167700, ORGLA06G0018700, EPlOGLG00000009935, ORGLA04G0257600, ORGLA02G0227700, ORGLA05G0149100, ORGLA08G0022500, EPlOGLG00000041029, ORGLA04G0162300,
ORGLA04G0220100, ORGLA04G0029400, ORGLA07G0041600, ORGLA01G0236200, EPlOGLG00000020704, ORGLA10G0168900, EPlOGLG00000029923, ORGLA07G0048200, ORGLA10G0007900, ORGLA03G0112400, ORGLA04G0033800, EPlOGLG00000036985, ORGLA03G0378900, EPlOGLG00000019934, ORGLA04G0035000, ORGLA05G0022200, ORGLA02G0022500, ORGLA11G0095700, ORGLA09G0025000, EPlOGLG00000039416, ORGLA12G0001800, ORGLA07G0210300, EPlOGLG00000005975, ORGLA05G0223700, ORGLA03G0252300,
ORGLA11G0037300, EPlOGLG00000033712, ORGLA06G0199300, ORGLA06G0069000, ORGLA04G0099100, ORGLA07G0114400, ORGLA08G0162700, ORGLA05G0147100, ORGLA02G0201700, ORGLA01G0163500, ORGLA05G0076600, ORGLA03G0234300, EPlOGLG00000031735, ORGLA07G0098500, EPlOGLG00000040098, ORGLA06G0237000, EPlOGLG00000024601, ORGLA09G0176400, EPlOGLG00000020234, EPlOGLG00000039025, ORGLA05G0162800, ORGLA07G0082400, ORGLA10G0111900, EPlOGLG00000017249, EPlOGLG00000023916,
EPlOGLG00000039185, EPlOGLG00000039119, ORGLA08G0227400, EPlOGLG00000040508, ORGLA03G0257300, EPlOGLG00000009526, ORGLA01G0286000, ORGLA10G0149300, EPlOGLG00000033258, ORGLA06G0010800, ORGLA03G0009400, ORGLA02G0221600, ORGLA05G0157200, EPlOGLG00000012395, EPlOGLG00000023710, ORGLA01G0402000, ORGLA12G0084800, ORGLA10G0161700, EPlOGLG00000041021, ORGLA01G0278200, ORGLA06G0287200, ORGLA11G0004700, EPlOGLG00000024953, ORGLA01G0208600, ORGLA11G0013100,
ORGLA06G0301600, ORGLA04G0120000, ORGLA03G0289900, EPlOGLG00000003149, EPlOGLG00000015624, ORGLA02G0187100, ORGLA01G0081300, ORGLA10G0035000, ORGLA02G0029300, ORGLA01G0220100, ORGLA03G0098100, ORGLA02G0345600, ORGLA01G0281700, ORGLA03G0203800, EPlOGLG00000003652, EPlOGLG00000000873, EPlOGLG00000023578, ORGLA12G0141800, ORGLA06G0199900, ORGLA07G0054600, ORGLA07G0182600, ORGLA02G0131300, ORGLA04G0011300, ORGLA08G0082100, ORGLA09G0098500,
ORGLA01G0141100, ORGLA07G0265800, EPlOGLG00000001625, EPlOGLG00000022625, ORGLA02G0022600, ORGLA05G0130800, ORGLA07G0113700, EPlOGLG00000036242, ORGLA04G0022300, EPlOGLG00000020994, EPlOGLG00000039322, EPlOGLG00000019506, ORGLA07G0002300, ORGLA01G0119600, EPlOGLG00000032220, ORGLA03G0158400, ORGLA04G0195400, ORGLA09G0152100, ORGLA01G0351400, ORGLA02G0133100, EPlOGLG00000010774, ORGLA12G0191800, ORGLA03G0142300, EPlOGLG00000037934, ORGLA03G0300600,
ORGLA05G0190000, ORGLA04G0051000, EPlOGLG00000024468, ORGLA08G0153200, ORGLA07G0122800, ORGLA07G0255600, ORGLA12G0138200, ORGLA04G0011400, EPlOGLG00000002584, EPlOGLG00000034403, EPlOGLG00000003486, ORGLA02G0316700, ORGLA03G0187300, ORGLA11G0172200, ORGLA01G0086200, EPlOGLG00000040588, EPlOGLG00000034910, ORGLA11G0080300, ORGLA03G0247100, EPlOGLG00000034006, ORGLA04G0108900, ORGLA06G0021400, EPlOGLG00000035625, EPlOGLG00000021000, EPlOGLG00000020390,
EPlOGLG00000025492, ORGLA02G0080600, ORGLA03G0325100, EPlOGLG00000010598, EPlOGLG00000022655, EPlOGLG00000009339, EPlOGLG00000037947, EPlOGLG00000032292, ORGLA02G0103000, EPlOGLG00000025220, EPlOGLG00000003077, ORGLA06G0285900, ORGLA05G0092700, EPlOGLG00000027082, ORGLA06G0182600, ORGLA01G0371600, ORGLA01G0332500, ORGLA12G0156400, EPlOGLG00000002308, EPlOGLG00000005099, EPlOGLG00000007513, ORGLA05G0163000, EPlOGLG00000004479, ORGLA03G0311200, ORGLA10G0046400,
ORGLA06G0187500, ORGLA10G0131000, ORGLA02G0330300, ORGLA03G0174100, ORGLA12G0003700, ORGLA09G0036900, ORGLA01G0046500, ORGLA01G0341900, ORGLA06G0167900, EPlOGLG00000018290, ORGLA11G0112300, EPlOGLG00000040982, EPlOGLG00000003088, EPlOGLG00000026419, ORGLA08G0046800, EPlOGLG00000019577, EPlOGLG00000007005, ORGLA12G0117600, ORGLA05G0149400, EPlOGLG00000040947, EPlOGLG00000021352, ORGLA05G0133400, EPlOGLG00000036570, ORGLA05G0171200, ORGLA08G0133600,
ORGLA01G0413400, ORGLA12G0042100, ORGLA12G0206400, ORGLA06G0192300, EPlOGLG00000002648, ORGLA02G0243100, ORGLA05G0065100, ORGLA01G0112500, ORGLA11G0088500, EPlOGLG00000007558, ORGLA12G0008700, ORGLA03G0148000, ORGLA06G0219100, EPlOGLG00000001667, ORGLA02G0019700, ORGLA11G0040000, ORGLA01G0033400, ORGLA05G0191500, EPlOGLG00000004942, ORGLA03G0061300, ORGLA03G0061600, EPlOGLG00000001590, ORGLA09G0164900, EPlOGLG00000033334, EPlOGLG00000003861,
ORGLA06G0110400, ORGLA02G0214500, ORGLA11G0210600, ORGLA02G0061600, EPlOGLG00000015653, ORGLA01G0353300, ORGLA06G0174600, EPlOGLG00000003566, EPlOGLG00000021963, EPlOGLG00000001620, ORGLA04G0211100, ORGLA01G0022700, EPlOGLG00000037353, ORGLA06G0055500, ORGLA08G0167700, ORGLA05G0099000, ORGLA01G0140600, EPlOGLG00000037162, ORGLA07G0063300, ORGLA08G0019500, EPlOGLG00000029574, ORGLA04G0171700, EPlOGLG00000020991, ORGLA09G0144600, ORGLA05G0012400,
EPlOGLG00000018710, ORGLA07G0154400, ORGLA01G0144700, EPlOGLG00000005546, ORGLA07G0186000, ORGLA07G0215400, ORGLA06G0253100, ORGLA03G0147700, EPlOGLG00000018274, ORGLA03G0406400, ORGLA07G0166400, ORGLA05G0017000, EPlOGLG00000034444, ORGLA09G0166200, EPlOGLG00000024416, ORGLA10G0082600, EPlOGLG00000002789, ORGLA02G0072600, ORGLA02G0181400, ORGLA05G0074900, EPlOGLG00000001252, EPlOGLG00000001251, EPlOGLG00000033664, ORGLA06G0238500, ORGLA06G0122700,
ORGLA01G0341100, EPlOGLG00000015961, ORGLA07G0063100, ORGLA04G0135300, ORGLA06G0297100, EPlOGLG00000035146, EPlOGLG00000006303, EPlOGLG00000027929, EPlOGLG00000033972, ORGLA08G0069900, ORGLA03G0046700, EPlOGLG00000036010, ORGLA02G0271800, EPlOGLG00000013793, ORGLA03G0275600, EPlOGLG00000019972, ORGLA02G0258100, ORGLA08G0151500, EPlOGLG00000024536, ORGLA08G0088000, ORGLA08G0178200, ORGLA08G0147600, ORGLA09G0169200, EPlOGLG00000022951, ORGLA09G0137700,
ORGLA07G0091300, ORGLA04G0071900, ORGLA02G0127200, ORGLA01G0168600, ORGLA07G0052400, EPlOGLG00000013234, ORGLA11G0097700, ORGLA03G0365500, EPlOGLG00000019862, ORGLA06G0252400, ORGLA07G0006400, EPlOGLG00000034879, ORGLA04G0144700, EPlOGLG00000031367, ORGLA06G0265800, ORGLA06G0071100, ORGLA06G0051400, ORGLA08G0053000, EPlOGLG00000022528, EPlOGLG00000000877, EPlOGLG00000032334, ORGLA04G0126900, EPlOGLG00000001962, ORGLA12G0139400, ORGLA03G0086100,
ORGLA04G0142200, EPlOGLG00000026689, EPlOGLG00000017719, ORGLA09G0148800, EPlOGLG00000020248, ORGLA07G0213200, ORGLA07G0103100, ORGLA07G0244000, ORGLA06G0028400, ORGLA09G0057400, ORGLA04G0144500, ORGLA12G0154000, EPlOGLG00000035796, ORGLA04G0254500, ORGLA05G0110300, ORGLA01G0273800, ORGLA08G0075000, ORGLA06G0047600, ORGLA02G0082400, ORGLA03G0127400, ORGLA06G0234200, ORGLA11G0135000, ORGLA02G0217700, ORGLA01G0403300, ORGLA01G0245600,
ORGLA06G0154300, ORGLA11G0076600, ORGLA01G0206000, ORGLA01G0130600, EPlOGLG00000024478, ORGLA07G0163400, ORGLA02G0187800, EPlOGLG00000029620, ORGLA12G0158800, EPlOGLG00000000050, EPlOGLG00000019945, ORGLA04G0169300, ORGLA05G0001900, ORGLA01G0037600, ORGLA09G0014300, ORGLA11G0036200, EPlOGLG00000011210, ORGLA03G0349500, EPlOGLG00000029740, ORGLA08G0069000, ORGLA11G0084300, ORGLA07G0200000, EPlOGLG00000004170, ORGLA03G0189800, ORGLA04G0104900,
ORGLA12G0164700, ORGLA11G0050700, ORGLA08G0181600, EPlOGLG00000035065, ORGLA05G0186500, EPlOGLG00000032545, ORGLA07G0164700, ORGLA06G0224100, EPlOGLG00000033770, ORGLA11G0220400, ORGLA02G0332200, ORGLA09G0094100, ORGLA06G0003900, EPlOGLG00000019650, ORGLA12G0039100, ORGLA01G0226300, ORGLA02G0003700, ORGLA07G0093700, ORGLA09G0040800, EPlOGLG00000030374, ORGLA03G0040800, ORGLA04G0092000, ORGLA01G0391800, EPlOGLG00000029320, ORGLA09G0136300,
EPlOGLG00000001871, ORGLA10G0034400, ORGLA03G0277000, ORGLA03G0031400, ORGLA03G0351500, EPlOGLG00000001638, ORGLA10G0062800, ORGLA10G0079900, ORGLA02G0080700, ORGLA11G0173200, ORGLA03G0322800, EPlOGLG00000037582, ORGLA10G0064200, EPlOGLG00000029107, EPlOGLG00000033333, ORGLA11G0162600, ORGLA05G0173100, ORGLA02G0283600, ORGLA06G0061600, EPlOGLG00000017145, EPlOGLG00000028655, ORGLA07G0105400, EPlOGLG00000028142, ORGLA03G0267600, EPlOGLG00000021316,
EPlOGLG00000012089, ORGLA05G0076700, EPlOGLG00000008164, ORGLA11G0156300, ORGLA11G0039900, ORGLA06G0068700, ORGLA05G0049000, ORGLA05G0127200, ORGLA12G0062100, ORGLA11G0129000, EPlOGLG00000033649, ORGLA01G0173000, EPlOGLG00000030080, ORGLA08G0039200, EPlOGLG00000033721, EPlOGLG00000025429, ORGLA02G0212000, EPlOGLG00000039497, ORGLA06G0140000, EPlOGLG00000033787, EPlOGLG00000018298, EPlOGLG00000031386, ORGLA09G0091000, ORGLA06G0044100, ORGLA01G0347400,
ORGLA12G0044000, EPlOGLG00000027068, ORGLA03G0172900, ORGLA02G0245300, EPlOGLG00000034060, ORGLA11G0212800, EPlOGLG00000041052, ORGLA02G0264600, ORGLA06G0209900, ORGLA12G0071400, ORGLA09G0162100, ORGLA02G0192400, ORGLA03G0352500, ORGLA01G0245300, ORGLA09G0091100, ORGLA02G0163100, EPlOGLG00000001965, EPlOGLG00000033860, ORGLA05G0205900, ORGLA04G0044600, ORGLA03G0050400, ORGLA01G0116500, EPlOGLG00000018775, EPlOGLG00000029389, ORGLA08G0150000,
ORGLA03G0051500, EPlOGLG00000040941, ORGLA04G0207500, ORGLA03G0010200, ORGLA06G0026900, EPlOGLG00000024748, EPlOGLG00000001853, ORGLA02G0319600, ORGLA08G0008900, EPlOGLG00000022482, EPlOGLG00000019931, ORGLA09G0153400, ORGLA05G0188300, ORGLA09G0022500, ORGLA03G0043200, ORGLA01G0372500, ORGLA08G0056900, ORGLA05G0168300, ORGLA03G0171500, EPlOGLG00000019086, ORGLA08G0224200, EPlOGLG00000010613, ORGLA05G0075300, ORGLA03G0382400, EPlOGLG00000002329,
ORGLA08G0007900, EPlOGLG00000024020, ORGLA01G0110000, EPlOGLG00000028889, ORGLA05G0017200, ORGLA03G0004200, EPlOGLG00000019866, ORGLA09G0107200, EPlOGLG00000039761, ORGLA01G0029000, EPlOGLG00000032605, EPlOGLG00000014777, ORGLA09G0116000, ORGLA01G0387000, ORGLA04G0266500, EPlOGLG00000027027, ORGLA03G0123200, ORGLA03G0302400, ORGLA09G0113900, EPlOGLG00000001815, EPlOGLG00000033199, ORGLA07G0226300, ORGLA12G0104800, ORGLA04G0045800, ORGLA01G0177400,
EPlOGLG00000008652, EPlOGLG00000032733, EPlOGLG00000026007, EPlOGLG00000018813, ORGLA10G0162500, ORGLA01G0302000, ORGLA08G0026800, ORGLA01G0293300, ORGLA05G0047400, ORGLA08G0084000, EPlOGLG00000027047, EPlOGLG00000039514, EPlOGLG00000019356, ORGLA08G0144600, EPlOGLG00000032156, ORGLA11G0028700, ORGLA04G0217600, EPlOGLG00000012310, ORGLA04G0144900, ORGLA01G0298300, EPlOGLG00000038046, ORGLA02G0255200, ORGLA06G0153000, ORGLA09G0055800, EPlOGLG00000015622,
ORGLA11G0131500, ORGLA02G0051200, ORGLA03G0114200, ORGLA01G0330400, ORGLA06G0173400, ORGLA08G0030700, EPlOGLG00000032757, EPlOGLG00000006988, EPlOGLG00000007680, EPlOGLG00000006477, ORGLA02G0224800, EPlOGLG00000032717, ORGLA09G0002700, ORGLA11G0183200, ORGLA03G0197300, EPlOGLG00000003086, ORGLA01G0042200, EPlOGLG00000025140, ORGLA07G0004300, ORGLA01G0335200, ORGLA02G0176900, ORGLA01G0288400, EPlOGLG00000018602, ORGLA10G0058300, ORGLA12G0077400,
ORGLA03G0015000, ORGLA12G0097400, EPlOGLG00000021906, EPlOGLG00000018957, EPlOGLG00000019722, EPlOGLG00000035265, EPlOGLG00000032169, ORGLA05G0206700, EPlOGLG00000030280, EPlOGLG00000010087, ORGLA02G0326300, ORGLA03G0390100, ORGLA08G0046500, EPlOGLG00000010150, ORGLA10G0081100, EPlOGLG00000015457, ORGLA06G0178600, EPlOGLG00000033983, ORGLA11G0173000, ORGLA05G0081400, ORGLA12G0126100, ORGLA04G0254900, ORGLA06G0112300, ORGLA03G0344500, ORGLA01G0040100,
ORGLA01G0003500, ORGLA07G0078100, ORGLA11G0116800, ORGLA06G0039000, ORGLA08G0156100, ORGLA11G0116000, ORGLA06G0102200, ORGLA02G0224400, EPlOGLG00000031253, ORGLA06G0068500, ORGLA03G0236900, EPlOGLG00000025366, EPlOGLG00000008273, ORGLA09G0036300, ORGLA06G0179100, EPlOGLG00000019379, ORGLA09G0050100, ORGLA11G0006500, EPlOGLG00000035636, ORGLA03G0317000, ORGLA02G0082700, ORGLA02G0191400, ORGLA11G0052200, ORGLA02G0071800, ORGLA10G0147900,
ORGLA09G0067300, EPlOGLG00000011994, EPlOGLG00000005263, ORGLA07G0208200, ORGLA07G0155300, ORGLA04G0253700, EPlOGLG00000035721, EPlOGLG00000031399, ORGLA01G0238800, ORGLA02G0056100, EPlOGLG00000039488, ORGLA05G0144300, ORGLA01G0329000, EPlOGLG00000032154, EPlOGLG00000027689, ORGLA09G0072200, EPlOGLG00000039588, ORGLA02G0138000, ORGLA03G0198200, EPlOGLG00000024616, ORGLA05G0049800, EPlOGLG00000038196, EPlOGLG00000031590, EPlOGLG00000041068, EPlOGLG00000026096,
EPlOGLG00000032971, ORGLA08G0021300, ORGLA02G0044500, ORGLA03G0113900, ORGLA05G0242200, EPlOGLG00000005610, ORGLA04G0042400, ORGLA12G0019600, ORGLA08G0152500, EPlOGLG00000001821, ORGLA12G0116700, ORGLA07G0140300, ORGLA03G0327300, EPlOGLG00000024413, ORGLA02G0271000, ORGLA02G0090600, EPlOGLG00000015360, EPlOGLG00000004331, ORGLA06G0047000, ORGLA08G0027400, EPlOGLG00000035009, EPlOGLG00000019875, ORGLA03G0320200, EPlOGLG00000020827, ORGLA04G0116700,
ORGLA09G0069400, ORGLA12G0068400, ORGLA04G0221700, ORGLA06G0142800, EPlOGLG00000010242, ORGLA04G0223500, ORGLA08G0063900, ORGLA04G0128200, ORGLA08G0139800, ORGLA02G0248100, EPlOGLG00000021466, EPlOGLG00000028374, ORGLA06G0072500, ORGLA09G0045300, ORGLA12G0004300, EPlOGLG00000003060, ORGLA04G0001500, ORGLA10G0037600, EPlOGLG00000032268, EPlOGLG00000003015, ORGLA12G0146800, ORGLA03G0020200, EPlOGLG00000030903, ORGLA01G0039500, ORGLA01G0354000,
EPlOGLG00000031678, ORGLA12G0141200, ORGLA03G0362400, ORGLA03G0066000, ORGLA01G0049400, ORGLA08G0045800, ORGLA08G0220300, EPlOGLG00000036947, ORGLA05G0051700, ORGLA11G0010500, ORGLA10G0140200, ORGLA04G0121100, EPlOGLG00000006845, ORGLA02G0324900, ORGLA04G0146800, ORGLA02G0350900, ORGLA01G0288200, EPlOGLG00000022036, EPlOGLG00000011706, ORGLA01G0167000, ORGLA11G0068000, EPlOGLG00000038921, ORGLA08G0035700, EPlOGLG00000032554, ORGLA04G0103300,
ORGLA07G0027200, ORGLA06G0017100, EPlOGLG00000031706, ORGLA09G0032800, ORGLA01G0241300, ORGLA03G0106700, ORGLA07G0168300, ORGLA07G0234100, ORGLA06G0101100, ORGLA08G0195500, ORGLA01G0101300, ORGLA09G0163500, EPlOGLG00000037490, EPlOGLG00000014472, ORGLA09G0140400, ORGLA12G0110000, ORGLA03G0371700, ORGLA11G0116100, ORGLA05G0024100, ORGLA11G0044400, EPlOGLG00000024442, ORGLA01G0029800, ORGLA01G0319800, ORGLA01G0374600, EPlOGLG00000018658,
ORGLA02G0042000, EPlOGLG00000004922, ORGLA01G0242500, ORGLA01G0184500, EPlOGLG00000021166, ORGLA03G0236500, ORGLA03G0062200, ORGLA08G0072800, EPlOGLG00000009563, ORGLA01G0283000, ORGLA05G0192500, ORGLA11G0122300, ORGLA03G0276100, ORGLA07G0182500, ORGLA06G0167600, ORGLA12G0148300, ORGLA08G0063700, EPlOGLG00000032657, ORGLA06G0006300, ORGLA11G0219400, ORGLA07G0075900, ORGLA08G0130500, ORGLA06G0298000, ORGLA02G0171100, ORGLA02G0141000,
ORGLA02G0307800, EPlOGLG00000024471, ORGLA02G0086400, ORGLA10G0051600, EPlOGLG00000018217, ORGLA05G0193100, ORGLA09G0019000, EPlOGLG00000020126, ORGLA11G0134400, ORGLA08G0159200, ORGLA12G0140500, ORGLA11G0122200, ORGLA02G0312600, EPlOGLG00000020235, EPlOGLG00000040540, EPlOGLG00000019685, ORGLA02G0097100, EPlOGLG00000000700, ORGLA03G0376000, ORGLA01G0335500, EPlOGLG00000019965, ORGLA06G0257400, ORGLA08G0108800, ORGLA01G0231800, EPlOGLG00000028852,
ORGLA08G0018600, ORGLA01G0025300, ORGLA03G0069600, ORGLA01G0265000, ORGLA03G0101300, EPlOGLG00000001883, ORGLA04G0119800, MLO, ORGLA10G0114800, ORGLA12G0187800, ORGLA05G0126800, EPlOGLG00000001888, EPlOGLG00000039846, ORGLA06G0284500, EPlOGLG00000032361, ORGLA05G0222500, ORGLA02G0069300, ORGLA06G0208900, ORGLA07G0106600, EPlOGLG00000038526, ORGLA06G0054700, ORGLA06G0152100, ORGLA03G0226200, ORGLA12G0063300, ORGLA06G0112400,
EPlOGLG00000009603, ORGLA12G0202100, EPlOGLG00000015196, ORGLA03G0037600, ORGLA09G0182900, EPlOGLG00000034695, ORGLA10G0000600, EPlOGLG00000034343, ORGLA01G0143400, EPlOGLG00000029433, ORGLA03G0265500, ORGLA01G0140300, EPlOGLG00000040956, ORGLA03G0168000, EPlOGLG00000030239, ORGLA03G0264200, ORGLA04G0248200, EPlOGLG00000001855, EPlOGLG00000016478, ORGLA04G0092300, ORGLA01G0028100, ORGLA11G0147700, EPlOGLG00000031414, ORGLA01G0155300, ORGLA03G0217600,
EPlOGLG00000040951, ORGLA12G0182200, ORGLA02G0289900, ORGLA10G0143500, ORGLA03G0393600, EPlOGLG00000006843, ORGLA05G0158400, EPlOGLG00000012068, EPlOGLG00000039535, ORGLA07G0057000, EPlOGLG00000034023, EPlOGLG00000031561, EPlOGLG00000015388, EPlOGLG00000001961, EPlOGLG00000031913, EPlOGLG00000033784, EPlOGLG00000039467, EPlOGLG00000001204, ORGLA04G0127000, ORGLA01G0230900, ORGLA03G0283300, EPlOGLG00000033481, ORGLA07G0091400, ORGLA02G0144200, EPlOGLG00000019883,
ORGLA02G0090000, ORGLA04G0074300, ORGLA08G0217300, EPlOGLG00000021759, ORGLA02G0346500, ORGLA05G0091200, ORGLA05G0140700, ORGLA08G0059400, EPlOGLG00000020701, ORGLA02G0242600, ORGLA02G0176100, EPlOGLG00000028657, EPlOGLG00000027042, EPlOGLG00000019505, ORGLA12G0165400, ORGLA07G0207500, ORGLA02G0116500, ORGLA12G0041700, ORGLA03G0293900, ORGLA02G0121200, ORGLA03G0375800, ORGLA07G0219400, ORGLA05G0160400, EPlOGLG00000018818, ORGLA08G0231900,
ORGLA05G0003800, ORGLA07G0090000, ORGLA01G0107000, ORGLA03G0053800, EPlOGLG00000003293, ORGLA07G0188000, ORGLA06G0163900, ORGLA04G0122900, EPlOGLG00000035150, EPlOGLG00000024847, ORGLA09G0022400, EPlOGLG00000032367, ORGLA02G0051400, ORGLA02G0078400, ORGLA12G0195600, ORGLA04G0199900, ORGLA09G0006800, ORGLA06G0093400, ORGLA05G0065600, ORGLA02G0162200, ORGLA11G0142200, EPlOGLG00000002979, ORGLA02G0126800, EPlOGLG00000039007, ORGLA02G0282000,
EPlOGLG00000001807, ORGLA08G0217400, ORGLA06G0097400, EPlOGLG00000034052, ORGLA02G0306800, EPlOGLG00000018645, EPlOGLG00000033385, EPlOGLG00000040200, ORGLA06G0218600, EPlOGLG00000024325, ORGLA05G0025600, ORGLA03G0146000, ORGLA01G0210800, ORGLA03G0328900, EPlOGLG00000038169, ORGLA07G0075400, ORGLA05G0082600, ORGLA07G0069600, EPlOGLG00000034280, ORGLA06G0041700, ORGLA07G0189600, ORGLA08G0210100, ORGLA03G0096600, EPlOGLG00000015422, EPlOGLG00000018828,
ORGLA06G0028300, ORGLA06G0209300, EPlOGLG00000024654, ORGLA12G0051900, ORGLA03G0075600, EPlOGLG00000003267, EPlOGLG00000006462, ORGLA03G0102900, EPlOGLG00000029430, ORGLA12G0017400, ORGLA03G0088500, ORGLA01G0255500, ORGLA03G0231600, ORGLA07G0064100, EPlOGLG00000031286, ORGLA09G0000500, EPlOGLG00000002989, ORGLA05G0005600, EPlOGLG00000004466, ORGLA01G0078900, ORGLA04G0225000, ORGLA02G0247500, ORGLA11G0004400, ORGLA11G0067800, ORGLA03G0315700,
ORGLA09G0106600, ORGLA09G0129300, EPlOGLG00000040153, ORGLA06G0275100, ORGLA03G0074600, EPlOGLG00000013346, EPlOGLG00000024088, ORGLA02G0115000, EPlOGLG00000022906, ORGLA12G0121100, ORGLA04G0161400, ORGLA09G0078300, EPlOGLG00000033872, ORGLA11G0091800, EPlOGLG00000013284, ORGLA08G0187000, ORGLA09G0107800, ORGLA06G0191400, ORGLA11G0055400, ORGLA01G0278800, EPlOGLG00000018666, EPlOGLG00000040055, EPlOGLG00000028180, ORGLA05G0184700, ORGLA11G0100800,
EPlOGLG00000032413, EPlOGLG00000019413, ORGLA01G0157400, ORGLA01G0215500, EPlOGLG00000024874, EPlOGLG00000039672, ORGLA03G0201400, ORGLA08G0044900, ORGLA06G0045300, ORGLA09G0167600, ORGLA06G0232700, EPlOGLG00000012063, EPlOGLG00000019084, EPlOGLG00000004541, EPlOGLG00000038913, ORGLA03G0073600, ORGLA03G0285900, ORGLA08G0004000, ORGLA04G0070600, ORGLA10G0025500, ORGLA04G0080100, ORGLA10G0036300, EPlOGLG00000023944, EPlOGLG00000035519, ORGLA08G0120300,
EPlOGLG00000005281, ORGLA02G0191700, ORGLA01G0242400, ORGLA03G0336500, ORGLA07G0207800, EPlOGLG00000018796, ORGLA05G0069500, ORGLA07G0123300, ORGLA08G0158900, EPlOGLG00000008085, ORGLA05G0097200, ORGLA02G0193900, EPlOGLG00000020557, ORGLA05G0131200, ORGLA05G0111000, ORGLA07G0095500, ORGLA03G0003900, ORGLA11G0081900, EPlOGLG00000005303, EPlOGLG00000031289, EPlOGLG00000019966, EPlOGLG00000002519, ORGLA03G0194900, ORGLA02G0183600, ORGLA03G0025100,
ORGLA01G0003900, EPlOGLG00000023847, ORGLA07G0092500, ORGLA11G0045300, ORGLA08G0178400, ORGLA04G0205400, EPlOGLG00000034562, ORGLA03G0117100, ORGLA01G0208000, ORGLA02G0033800, EPlOGLG00000036004, EPlOGLG00000008436, EPlOGLG00000001789, EPlOGLG00000000807, ORGLA09G0054000, ORGLA03G0038100, EPlOGLG00000023603, ORGLA10G0075000, ORGLA07G0254500, ORGLA06G0006000, ORGLA11G0217600, ORGLA07G0214200, ORGLA03G0193300, ORGLA04G0043100, ORGLA11G0161800,
EPlOGLG00000027705, ORGLA01G0379700, ORGLA05G0009300, ORGLA03G0319900, ORGLA03G0115700, EPlOGLG00000014123, ORGLA09G0127900, ORGLA03G0143400, EPlOGLG00000019410, EPlOGLG00000001937, EPlOGLG00000033425, ORGLA09G0155700, ORGLA06G0288800, ORGLA09G0161900, EPlOGLG00000001101, ORGLA06G0281600, EPlOGLG00000010214, EPlOGLG00000003104, ORGLA02G0213900, ORGLA04G0045000, ORGLA04G0197800, ORGLA05G0155000, ORGLA02G0331000, ORGLA03G0316100, ORGLA01G0409000,
EPlOGLG00000032690, ORGLA03G0336400, ORGLA06G0227400, EPlOGLG00000032228, EPlOGLG00000016939, ORGLA07G0110900, ORGLA06G0232400, EPlOGLG00000001900, ORGLA12G0205300, ORGLA07G0030100, EPlOGLG00000020146, EPlOGLG00000030231, ORGLA12G0086200, EPlOGLG00000027669, ORGLA08G0126300, ORGLA02G0278800, EPlOGLG00000039790, ORGLA01G0290800, ORGLA08G0075500, ORGLA01G0412300, ORGLA10G0056900, EPlOGLG00000002199, ORGLA01G0136800, ORGLA04G0001100, EPlOGLG00000018607

Regulon: ORGLA05G0015200 targets
